Carotenoid biosynthesis in Brachypodium distachyon
Subsystem of Path2Models BMID000000141856, a genome-scale metabolic model of Brachypodium distachyon. It holds 37 reactions and 23 genes.
The model assigns no subsystems; reactions are grouped by the KEGG pathway of their KEGG reaction, so a group may be only a fragment of its pathway. Arrows are two-way because the pipeline did not curate directions.

1. abscisate,NADPH:oxygen oxidoreductase (8'-hydroxylating), EC 1.14.13.93
   H2O + (+)-8'-hydroxyabscisate + NADP(+) ⇌ H(+) + (+)-abscisate + dioxygen + NADPH  (intracellular)
   Genes: LOC100833286 or LOC100837492

2. alpha-cryptoxanthin,NADH:oxygen 3-oxidoreductase, EC 1.14.13.129
   H2O + lutein + NAD(+) ⇌ H(+) + NADH(2-) + alpha-cryptoxanthin + dioxygen  (intracellular)
   Genes: LOC100836591 or LOC100837035

3. alpha-carotene,hydrogen-donor:oxygen oxidoreductase (3'-hydroxylating), EC 1.14.99.45
   H2O + alpha-cryptoxanthin + an oxidized electron acceptor ⇌ alpha-carotene + AH2 + dioxygen  (intracellular)
   Genes: LOC100835344

4. alpha-carotene,NADH:oxygen 3-oxidoreductase, EC 1.14.13.129
   H2O + NAD(+) + zeinoxanthin ⇌ H(+) + NADH(2-) + alpha-carotene + dioxygen  (intracellular)
   Genes: LOC100836591 or LOC100837035 or LOC100834203

5. xanthoxin:NAD+ oxidoreductase, EC 1.1.1.288
   H(+) + NADH(2-) + abscisic aldehyde ⇌ 2-cis,4-trans-xanthoxin + NAD(+)  (intracellular)
   Genes: LOC100827045

6. 9'-cis-Neoxanthin:9-cis-epoxycarotenoid dioxygenase, EC 1.13.11.51
   2-cis,4-trans-xanthoxin + (3S,5R,6R)-3,5-dihydroxy-6,7-didehydro-5,6-dihydro-12'-apo-beta-caroten-12'-al ⇌ 9'-cis-neoxanthin + dioxygen  (intracellular)
   Genes: LOC100822305 or LOC100835478 or LOC100836107 or LOC100845393

7. 9-cis-Violaxanthin:9-cis-epoxycarotenoid dioxygenase, EC 1.13.11.51
   2-cis,4-trans-xanthoxin + (3S,5R,6S)-5,6-epoxy-3-hydroxy-5,6-dihydro-12'-apo-beta-caroten-12'-al ⇌ 9-cis-violaxanthin + dioxygen  (intracellular)
   Genes: LOC100822305 or LOC100835478 or LOC100836107 or LOC100845393

8. zeaxanthin,NADH:oxygen oxidoreductase, EC 1.14.13.90
   H2O + all-trans-violaxanthin + NAD(+) ⇌ H(+) + NADH(2-) + dioxygen + antheraxanthin  (intracellular)
   Genes: LOC100835175 or LOC100829969

9. violaxanthin:ascorbate oxidoreductase, EC 1.10.99.3
   H2O + L-dehydroascorbate + antheraxanthin ⇌ ascorbate + all-trans-violaxanthin  (intracellular)
   Genes: LOC100829969 or LOC100835175

10. zeaxanthin,NAD(P)H:oxygen oxidoreductase, EC 1.14.13.90
   H2O + NADP(+) + all-trans-violaxanthin ⇌ H(+) + dioxygen + antheraxanthin + NADPH  (intracellular)
   Genes: LOC100835175 or LOC100829969

11. antheraxanthin:ascorbate oxidoreductase, EC 1.10.99.3
   H2O + L-dehydroascorbate + zeaxanthin ⇌ ascorbate + antheraxanthin  (intracellular)
   Genes: LOC100829969 or LOC100835175

12. zeaxanthin,NADH:oxygen oxidoreductase, EC 1.14.13.90
   H2O + antheraxanthin + NAD(+) ⇌ H(+) + NADH(2-) + dioxygen + zeaxanthin  (intracellular)
   Genes: LOC100835175 or LOC100829969

13. zeaxanthin,NADPH:oxygen oxidoreductase, EC 1.14.13.90
   H2O + NADP(+) + antheraxanthin ⇌ H(+) + dioxygen + zeaxanthin + NADPH  (intracellular)
   Genes: LOC100835175 or LOC100829969

14. beta-cryptoxanthin,NADH:oxygen 3'-oxidoreductase, EC 1.14.13.129
   H2O + zeaxanthin + NAD(+) ⇌ H(+) + NADH(2-) + beta-cryptoxanthin + dioxygen  (intracellular)
   Genes: LOC100836591 or LOC100837035 or LOC100834203

15. beta-carotene,NADH:oxygen 3-oxidoreductase, EC 1.14.13.129
   beta-cryptoxanthin + H2O + NAD(+) ⇌ H(+) + NADH(2-) + dioxygen + all-trans-beta-carotene  (intracellular)
   Genes: LOC100836591 or LOC100837035 or LOC100834203

16. echinenone,NADH:oxygen 3'-oxidoreductase, EC 1.14.13.129
   H2O + 3'-hydroxyechinenone + NAD(+) ⇌ H(+) + NADH(2-) + echinenone + dioxygen  (intracellular)
   Genes: LOC100836591 or LOC100837035

17. echinenone,NADH:oxygen 3-oxidoreductase, EC 1.14.13.129
   H2O + 3-hydroxyechinenone + NAD(+) ⇌ H(+) + NADH(2-) + echinenone + dioxygen  (intracellular)
   Genes: LOC100836591 or LOC100837035

18. canthaxanthin,NADH:oxygen 3-oxidoreductase, EC 1.14.13.129
   H2O + adonirubin + NAD(+) ⇌ H(+) + NADH(2-) + canthaxanthin + dioxygen  (intracellular)
   Genes: LOC100836591 or LOC100837035

19. phoenicoxanthin,NADH:oxygen 3'-oxidoreductase, EC 1.14.13.129
   H2O + astaxanthin + NAD(+) ⇌ H(+) + NADH(2-) + adonirubin + dioxygen  (intracellular)
   Genes: LOC100836591 or LOC100837035

20. 3'-hydroxyechinenone,NADH:oxygen 3-oxidoreductase, EC 1.14.13.129
   H2O + adonixanthin + NAD(+) ⇌ H(+) + NADH(2-) + 3'-hydroxyechinenone + dioxygen  (intracellular)
   Genes: LOC100836591 or LOC100837035

21. 3-hydroxyechinenone,NADH:oxygen 3'-oxidoreductase, EC 1.14.13.129
   H2O + adonixanthin + NAD(+) ⇌ H(+) + NADH(2-) + dioxygen + 3-hydroxyechinenone  (intracellular)
   Genes: LOC100836591 or LOC100837035

22. Zeinoxanthin,hydrogen-donor:oxygen oxidoreductase (3'-hydroxylating), EC 1.14.99.45
   H2O + lutein + an oxidized electron acceptor ⇌ AH2 + dioxygen + zeinoxanthin  (intracellular)
   Genes: LOC100835344

23. Neurosporene, hydrogen-donor:oxygen oxidoreductase, EC 1.3.5.6, 1.3.99.26, 1.3.99.30, 1.3.99.31
   2 H2O + lycopene + an oxidized electron acceptor ⇌ AH2 + dioxygen + neurosporene  (intracellular)
   Genes: LOC100836583

24. zeta-Carotene, hydrogen-donor:oxygen oxidoreductase, EC 1.3.5.6, 1.3.99.26, 1.3.99.28, 1.3.99.30, 1.3.99.31
   2 H2O + an oxidized electron acceptor + neurosporene ⇌ all-trans-zeta-carotene + AH2 + dioxygen  (intracellular)
   Genes: LOC100836583

25. 15-cis-phytoene:acceptor oxidoreductase, EC 1.3.5.5, 1.3.99.-, 1.3.99.28, 1.3.99.29, 1.3.99.30, 1.3.99.31
   all-trans-zeta-carotene + AH2 ⇌ all-trans-phytofluene + an oxidized electron acceptor  (intracellular)
   Genes: PDS

26. 15-cis-phytoene:plastoquinone oxidoreductase, EC 1.3.5.5
   all-trans-phytofluene + AH2 ⇌ all-trans-phytoene + an oxidized electron acceptor  (intracellular)
   Genes: PDS

27. prephytoene diphosphate:geranylgeranyl-diphosphate geranylgeranyltransferase, EC 2.5.1.32, 2.5.1.99
   diphosphate(3-) + all-trans-phytoene ⇌ (1R,2R,3R)-prephytoene diphosphate  (intracellular)
   Genes: LOC100831790 or LOC100832896 or LOC100844630

28. prephytoene diphosphate:geranylgeranyl-diphosphate geranylgeranyltransferase, EC 2.5.1.32
   diphosphate(3-) + 15-cis-phytoene ⇌ (1R,2R,3R)-prephytoene diphosphate  (intracellular)
   Genes: LOC100831790 or LOC100832896 or LOC100844630

29. Geranylgeranyl-diphosphate:geranylgeranyl-diphosphate geranylgeranyltransferase, EC 2.5.1.32, 2.5.1.99
   2 Geranylgeranyl diphosphate ⇌ diphosphate(3-) + (1R,2R,3R)-prephytoene diphosphate  (intracellular)
   Genes: LOC100831790 or LOC100832896 or LOC100844630

30. farnesyl-diphosphate:farnesyl-diphosphate farnesyltransferase, EC 2.5.1.-, 2.5.1.103, 2.5.1.21, 2.5.1.96
   2 Farnesyl diphosphate ⇌ diphosphate(3-) + presqualene diphosphate  (intracellular)
   Genes: LOC100825967 or LOC100831520

31. carotenoid psi-end group lyase (decyclizing), EC 5.5.1.18
   lycopene ⇌ delta-carotene  (intracellular)
   Genes: LOC100821922

32. carotenoid psi-end group lyase (decyclizing), EC 5.5.1.18
   delta-carotene ⇌ epsilon-carotene  (intracellular)
   Genes: LOC100821922

33. 9,9'-dicis-zeta-carotene:quinone oxidoreductase, EC 1.3.5.6
   a quinone + 9,9'-di-cis-zeta-carotene ⇌ a quinol + 7,9,9'-tri-cis-neurosporene  (intracellular)
   Genes: LOC100836583

34. 7,9,9'-tricis-neurosporene:quinone oxidoreductase, EC 1.3.5.6
   a quinone + 7,9,9'-tri-cis-neurosporene ⇌ 7,7',9,9'-tetra-cis-lycopene + a quinol  (intracellular)
   Genes: LOC100836583

35. 7,9,7',9'-tetracis-lycopene cis-trans-isomerase, EC 5.2.1.13
   lycopene ⇌ 7,7',9,9'-tetra-cis-lycopene  (intracellular)
   Genes: LOC100838443 or LOC100840652

36. 15-cis-phytoene:plastoquinone oxidoreductase, EC 1.3.5.5
   15-cis-phytoene + Plastoquinone ⇌ 15,9'-di-cis-phytofluene + Plastoquinol  (intracellular)
   Genes: PDS

37. 15,9'-dicis-phytofluene:plastoquinone oxidoreductase, EC 1.3.5.5
   9,9',15-tri-cis-zeta-carotene + Plastoquinol ⇌ 15,9'-di-cis-phytofluene + Plastoquinone  (intracellular)
   Genes: PDS